MapMan bin: Cell cycle organisation > DNA replication > preinitiation > MCM replicative DNA helicase complex > associated component BICE1
Species: Oryza sativa ssp. indica
Database: MapMan bin assignment (PLAZA 5.0)
Identifier: 13.2.1.2.8
Parent bin: Cell cycle organisation > DNA replication > preinitiation > MCM replicative DNA helicase complex

Genes assigned to this bin (1):
- OsR498G0100676800.01
